One subsystem of AGORA2 Fusobacterium periodonticum ATCC 33693, a genome-scale metabolic model of Fusobacterium periodonticum ATCC 33693, version 2.01: 9 reactions and 11 genes.

1. 4-Hydroxy-L-threonine synthase, EC 4.2.3.1
   H2O + O-Phospho-4-hydroxy-L-threonine -> 4-Hydroxy-L-threonine + phosphate  (cytosol)
   Genes: thrC or thrC

2. Erythrose 4-phosphate dehydrogenase, EC 1.2.1.72
   D-Erythrose 4-phosphate + H2O + NAD+ <-> 4-Phospho-D-erythronate + 2 H+ + NADH  (cytosol)
   Genes: 546275.3.73.peg

3. Erythronate 4-phosphate (4per) dehydrogenase, EC 1.1.1.290
   4-Phospho-D-erythronate + NAD+ <-> H+ + NADH + 2-Oxo-3-hydroxy-4-phosphobutanoate  (cytosol)
   Genes: 546275.3.1113_4.peg

4. Pyridoxine biosynthesis glutamine amidotransferase, EC 2.4.2.-
   Glyceraldehyde 3-phosphate + L-glutamine + D-ribulose 5-phosphate(2-) -> L-glutamate + 3 H2O + H+ + phosphate + Pyridoxal 5-phosphate  (cytosol)
   Genes: pdxS

5. Pyridoxamine Kinase, EC 2.7.1.35
   ATP + Pyridoxamine -> ADP + H+ + Pyridoxamine 5-phosphate  (cytosol)
   Genes: FUSPEROL_RS08925 or (thrB or thrB or FUSPEROL_RS00415 or FUSPEROL_RS00965 or FUSPEROL_RS00415)

6. Pyridoxamine 5-Phosphate Oxidase, EC 1.4.3.5
   H2O + O2 + Pyridoxamine 5-phosphate -> Hydrogen peroxide + Ammonium + Pyridoxal 5-phosphate  (cytosol)
   Genes: FUSPEROL_RS09035 or FUSPEROL_RS07825

7. Pyridoxal Kinase, EC 2.7.1.35
   ATP + Pyridoxal -> ADP + H+ + Pyridoxal 5-phosphate  (cytosol)
   Genes: 546275.3.2414_11.peg

8. Pyridoxine Kinase, EC 2.7.1.35
   ATP + Pyridoxine -> ADP + H+ + Pyridoxine 5-phosphate  (cytosol)
   Genes: FUSPEROL_RS08925 or (FUSPEROL_RS00965 or FUSPEROL_RS00415 or thrB or FUSPEROL_RS00415 or thrB)

9. pyridoxine 5-phosphate oxidase (anaerboic, EC 1.4.3.5
   NAD+ + Pyridoxine 5-phosphate -> H+ + NADH + Pyridoxal 5-phosphate  (cytosol)

Subsystem: Vitamin B6 metabolism